Coenzyme F420 biosynthesis in Cellulomonas soli

Class: Cofactor biosynthesis. Proteins placed by automatic annotation (unreviewed entries).

Member: phosphoenolpyruvate guanylyltransferase (EC 2.7.7.105). Genes: cofC (CSO01_11730, A0A512PB88)
  phosphoenolpyruvate + GTP + H(+) = enolpyruvoyl-2-diphospho-5'-guanosine + diphosphate [RHEA:30519]
